Organism: Variovorax guangxiensis. Proteins placed by automatic annotation (unreviewed entries).

Member: glycine hydroxymethyltransferase (EC 2.1.2.1). Genes: glyA (GGD71_001999, A0A3S0ZC62), glyA (EAH82_04230, A0A502E1T2)
  (6R)-5,10-methylene-5,6,7,8-tetrahydrofolate + glycine + H2O = (6S)-5,6,7,8-tetrahydrofolate + L-serine [RHEA:15481]
Member: methylenetetrahydrofolate reductase (NADH) (EC 1.5.1.54); methylenetetrahydrofolate reductase [NAD(P)H] (EC 1.5.1.20). Genes: metF (EAH82_17140, A0A502DLX5), GGD71_004545 (A0A840FWE8)
  (6S)-5-methyl-5,6,7,8-tetrahydrofolate + NAD(+) = (6R)-5,10-methylene-5,6,7,8-tetrahydrofolate + NADH + H(+) [RHEA:19821]
Member: methylenetetrahydrofolate dehydrogenase (NADP(+)) (EC 1.5.1.5); methenyltetrahydrofolate cyclohydrolase (EC 3.5.4.9). Genes: folD (EAH82_12350, A0A502DTD8)
  (6R)-5,10-methylene-5,6,7,8-tetrahydrofolate + NADP(+) = (6R)-5,10-methenyltetrahydrofolate + NADPH [RHEA:22812]
  (6R)-5,10-methenyltetrahydrofolate + H2O = (6R)-10-formyltetrahydrofolate + H(+) [RHEA:23700]
Member: methenyltetrahydrofolate cyclohydrolase (EC 3.5.4.9); methylenetetrahydrofolate dehydrogenase (NADP(+)) (EC 1.5.1.5). Genes: folD (GGD71_002939, A0A840FRQ0)
  (6R)-5,10-methenyltetrahydrofolate + H2O = (6R)-10-formyltetrahydrofolate + H(+) [RHEA:23700]
  (6R)-5,10-methylene-5,6,7,8-tetrahydrofolate + NADP(+) = (6R)-5,10-methenyltetrahydrofolate + NADPH [RHEA:22812]

Pathway: tetrahydrofolate interconversion (one-carbon metabolism) in Variovorax guangxiensis.
